# NMNAT1
Organism: Homo sapiens

Predicted complexes listed under this subunit:
- PCYT1A, NMNAT1 [hu.MAP2]
- ZNF800, NMNAT1 [hu.MAP3]
- ZNF22, ZNF808, NMNAT1 [hu.MAP]
- PRKRA, STAU1, NMNAT1, STAU2 [hu.MAP2]